# RNA biosynthesis > RNA polymerase II-dependent transcription > transcription elongation > SPT6-IWS1 transcription elongation complex

Organism: Triticum aestivum
Source: MapMan bin assignment (PLAZA 5.0)

RNA biosynthesis > RNA polymerase II-dependent transcription > transcription elongation > SPT6-IWS1 transcription elongation complex > component SPT6 (3):
LOC123060835 LOC123137963 LOC123182461

RNA biosynthesis > RNA polymerase II-dependent transcription > transcription elongation > SPT6-IWS1 transcription elongation complex > component IWS1 (2):
LOC123068598, LOC123077124

Identifier: 15.3.5.4
Parent bin: RNA biosynthesis > RNA polymerase II-dependent transcription > transcription elongation
Child terms with annotated genes: RNA biosynthesis > RNA polymerase II-dependent transcription > transcription elongation > SPT6-IWS1 transcription elongation complex > component SPT6 (3); RNA biosynthesis > RNA polymerase II-dependent transcription > transcription elongation > SPT6-IWS1 transcription elongation complex > component IWS1 (2)
